One subsystem of EMBL GEMs Acidihalobacter prosperus F5, a genome-scale metabolic model of Acidihalobacter prosperus F5: 3 reactions and 1 gene.
The model file names no subsystems; reactions are grouped by the subsystem or pathway that their identifiers have in BiGG, VMH, KEGG or MetaCyc, so a group may be only a fragment of its pathway.

1. Benzoylsuccinyl-CoA thiolase
   CoA + 4 H+ + O-Succinylbenzoyl-CoA ⇌ Succinyl-CoA + Benzoyl-CoA  (cytosol)

2. Succinyl:benzoate CoA transferase
   4 H+ + Succinyl-CoA + Benzoate ⇌ Succinate + Benzoyl-CoA  (cytosol)
   Genes: WP_070079723.1

3. Succinyl:4-hydroxybenzoate CoA transferase
   4-Hydroxybenzoate + Succinyl-CoA ⇌ Succinate + 4 hydroxybenoyl CoA  (cytosol)
   Genes: WP_070079723.1

Subsystem: Aromatic Compound degradation